A KEGG organism pathway
Organism: Candidatus Kinetoplastidibacterium kentomonadis (Prokaryotes > Bacteria > Betaproteobacteria > Kinetoplastidibacterium)
Derived from the reference map by orthology, which does not show that the pathway is active here.

[Reactions]
- Cys-Gly => Glycine + L-Cysteine. Cys-Gly + H2O <=> L-Cysteine + Glycine (R00899, EC 3.4.11.1). Catalysed by leucyl aminopeptidase: pepA (CKSOR_00434).
- RX + Glutathione => R-S-Glutathione. RX + Glutathione <=> Halide + R-S-Glutathione (R03522, EC 2.5.1.18). Catalysed by glutathione S-transferase: yibF (CKSOR_00345).
- R-S-Cysteinylglycine => S-Substituted L-cysteine + Glycine. R-S-Cysteinylglycine + H2O <=> S-Substituted L-cysteine + Glycine (R04951, EC 3.4.11.1). Catalysed by leucyl aminopeptidase: pepA.

The pathway described above: Glutathione metabolism - Candidatus Kinetoplastidibacterium kentomonadis
KEGG pathway kso00480
Class: Metabolism > Metabolism of other amino acids
